# Fatty acid degradation - Riemerella anatipestifer ATCC 11845 = DSM 15868
KEGG pathway rai00071
Organism: Riemerella anatipestifer ATCC 11845 = DSM 15868 (Prokaryotes > Bacteria > Bacteroidota > Riemerella)
Genes are placed on KEGG's reference pathway by orthology. The organism may not use every step.
Class: Metabolism > Lipid metabolism

[Reactions]
  (S)-3-Hydroxyhexadecanoyl-CoA <=> 3-Oxopalmitoyl-CoA. (S)-3-Hydroxyhexadecanoyl-CoA + NAD+ <=> 3-Oxopalmitoyl-CoA + NADH + H+ (R04737, EC 1.1.1.35). Catalysed by 3-hydroxyacyl-CoA dehydrogenase: RA0C_0266.
  3-Oxopalmitoyl-CoA <=> Tetradecanoyl-CoA + Acetyl-CoA. Tetradecanoyl-CoA + Acetyl-CoA <=> CoA + 3-Oxopalmitoyl-CoA (R03991, EC 2.3.1.16). Catalysed by acetyl-CoA acyltransferase: RA0C_0267.
  (S)-3-Hydroxytetradecanoyl-CoA <=> 3-Oxotetradecanoyl-CoA. (S)-3-Hydroxytetradecanoyl-CoA + NAD+ <=> 3-Oxotetradecanoyl-CoA + NADH (R04739, EC 1.1.1.35). Catalysed by 3-hydroxyacyl-CoA dehydrogenase: RA0C_0266.
  3-Oxotetradecanoyl-CoA <=> Lauroyl-CoA + Acetyl-CoA. Lauroyl-CoA + Acetyl-CoA <=> CoA + 3-Oxotetradecanoyl-CoA (R03858, EC 2.3.1.16). Catalysed by acetyl-CoA acyltransferase: RA0C_0267.
  (S)-3-Hydroxydodecanoyl-CoA <=> 3-Oxododecanoyl-CoA. (S)-3-Hydroxydodecanoyl-CoA + NAD+ <=> 3-Oxododecanoyl-CoA + NADH + H+ (R04741, EC 1.1.1.35). Catalysed by 3-hydroxyacyl-CoA dehydrogenase: RA0C_0266.
  3-Oxododecanoyl-CoA <=> Decanoyl-CoA + Acetyl-CoA. Decanoyl-CoA + Acetyl-CoA <=> CoA + 3-Oxododecanoyl-CoA (R04742, EC 2.3.1.16). Catalysed by acetyl-CoA acyltransferase: RA0C_0267.
  (S)-Hydroxydecanoyl-CoA <=> 3-Oxodecanoyl-CoA. (S)-Hydroxydecanoyl-CoA + NAD+ <=> 3-Oxodecanoyl-CoA + NADH + H+ (R04743, EC 1.1.1.35). Catalysed by 3-hydroxyacyl-CoA dehydrogenase: RA0C_0266.
  3-Oxodecanoyl-CoA <=> Octanoyl-CoA + Acetyl-CoA. Octanoyl-CoA + Acetyl-CoA <=> CoA + 3-Oxodecanoyl-CoA (R03778, EC 2.3.1.16). Catalysed by acetyl-CoA acyltransferase: RA0C_0267.
  (S)-3-Hydroxyoctanoyl-CoA <=> 3-Oxooctanoyl-CoA. (S)-3-Hydroxyoctanoyl-CoA + NAD+ <=> 3-Oxooctanoyl-CoA + NADH + H+ (R04745, EC 1.1.1.35). Catalysed by 3-hydroxyacyl-CoA dehydrogenase: RA0C_0266.
  3-Oxooctanoyl-CoA <=> Hexanoyl-CoA + Acetyl-CoA. Hexanoyl-CoA + Acetyl-CoA <=> CoA + 3-Oxooctanoyl-CoA (R04747, EC 2.3.1.16). Catalysed by acetyl-CoA acyltransferase: RA0C_0267.
  (S)-Hydroxyhexanoyl-CoA <=> 3-Oxohexanoyl-CoA. (S)-Hydroxyhexanoyl-CoA + NAD+ <=> 3-Oxohexanoyl-CoA + NADH + H+ (R04748, EC 1.1.1.35). Catalysed by 3-hydroxyacyl-CoA dehydrogenase: RA0C_0266.
  3-Oxohexanoyl-CoA <=> Butanoyl-CoA + Acetyl-CoA. Acetyl-CoA + Butanoyl-CoA <=> CoA + 3-Oxohexanoyl-CoA (R01177, EC 2.3.1.16, 2.3.1.9). Catalysed by acetyl-CoA C-acetyltransferase: RA0C_0930; acetyl-CoA acyltransferase: RA0C_0267.
  (S)-3-Hydroxybutanoyl-CoA <=> Acetoacetyl-CoA. (S)-3-Hydroxybutanoyl-CoA + NAD+ <=> Acetoacetyl-CoA + NADH + H+ (R01975, EC 1.1.1.35). Catalysed by 3-hydroxyacyl-CoA dehydrogenase: RA0C_0266.
  Acetoacetyl-CoA <=> Acetyl-CoA. 2 Acetyl-CoA <=> CoA + Acetoacetyl-CoA (R00238, EC 2.3.1.16, 2.3.1.9). Catalysed by acetyl-CoA C-acetyltransferase: RA0C_0930; acetyl-CoA acyltransferase: RA0C_0267.
  Hexadecanoic acid <=> Palmitoyl-CoA. ATP + Hexadecanoic acid + CoA <=> AMP + Palmitoyl-CoA + Diphosphate (R01280, EC 6.2.1.3). Catalysed by long-chain-fatty-acid---CoA ligase: RA0C_0615, RA0C_0879.
  Glutaryl-CoA => Crotonoyl-CoA. Glutaryl-CoA + FAD <=> FADH2 + Crotonoyl-CoA + CO2 (R02487, EC 1.3.8.6). Catalysed by glutaryl-CoA dehydrogenase: RA0C_0537.
  Aldehyde <=> Fatty acid. Aldehyde + NAD+ + H2O <=> Fatty acid + NADH + H+ (R00631, EC 1.2.1.3). Catalysed by aldehyde dehydrogenase (NAD+): RA0C_1297.

[Modules complete in this genome]
  beta-Oxidation, acyl-CoA synthesis (M00086)
